Protoheme biosynthesis in Levilactobacillus suantsaiihabitans

Class: Porphyrin-containing compound metabolism. Proteins placed by automatic annotation (unreviewed entries).

Member: coproporphyrin ferrochelatase (EC 4.99.1.9). Genes: cpfC (EGT51_00880, A0A4Z0JC78)
  Fe-coproporphyrin III + 2 H(+) = coproporphyrin III + Fe(2+) [RHEA:49572]
